Pentose phosphate pathway in Microbacterium telephonicum

Class: Carbohydrate degradation. Proteins placed by automatic annotation (unreviewed entries).

Sub-pathway: D-glyceraldehyde 3-phosphate and beta-D-fructose 6-phosphate from D-ribose 5-phosphate and D-xylulose 5-phosphate (non-oxidative stage)
Step 2 of 3: transaldolase (EC 2.2.1.2). Genes: tal (C7474_1758, A0A498CB55)
  D-sedoheptulose 7-phosphate + D-glyceraldehyde 3-phosphate = D-erythrose 4-phosphate + beta-D-fructose 6-phosphate [RHEA:17053]

Sub-pathway: D-ribulose 5-phosphate from D-glucose 6-phosphate (oxidative stage)
Step 1 of 3: glucose-6-phosphate dehydrogenase (NADP(+)) (EC 1.1.1.49); glucose-6-phosphate dehydrogenase [NAD(P)(+)] (EC 1.1.1.363). Genes: zwf (C7474_1760, A0A498C9P6)
  D-glucose 6-phosphate + NADP(+) = 6-phospho-D-glucono-1,5-lactone + NADPH + H(+) [RHEA:15841]
Step 2 of 3: 6-phosphogluconolactonase (EC 3.1.1.31). Genes: pgl (C7474_1762, A0A498C2D4)
  6-phospho-D-glucono-1,5-lactone + H2O = 6-phospho-D-gluconate + H(+) [RHEA:12556]
Step 3 of 3: phosphogluconate dehydrogenase (NADP(+)-dependent, decarboxylating) (EC 1.1.1.44). Genes: C7474_1107 (A0A498C1G1)
  6-phospho-D-gluconate + NADP(+) = D-ribulose 5-phosphate + CO2 + NADPH [RHEA:10116]
